Organism: Paraburkholderia pallida. Proteins placed by automatic annotation (unreviewed entries).

Sub-pathway: L-glutamate 5-semialdehyde from L-glutamate
Step 1 of 2: glutamate 5-kinase (EC 2.7.2.11). Genes: proB (E1956_05245, A0A4P7CLJ7)
  L-glutamate + ATP = L-glutamyl 5-phosphate + ADP [RHEA:14877]
Step 2 of 2: glutamate-5-semialdehyde dehydrogenase (EC 1.2.1.41). Genes: proA (E1956_00785, A0A4P7CQA2)
  L-glutamate 5-semialdehyde + phosphate + NADP(+) = L-glutamyl 5-phosphate + NADPH + H(+) [RHEA:19541]

Sub-pathway: L-proline from L-glutamate 5-semialdehyde
Step 1 of 1: pyrroline-5-carboxylate reductase (EC 1.5.1.2). Genes: proC (E1956_00375, A0A4P7CJD7)
  L-proline + NADP(+) = (S)-1-pyrroline-5-carboxylate + NADPH + 2 H(+) [RHEA:14109]
  L-proline + NAD(+) = (S)-1-pyrroline-5-carboxylate + NADH + 2 H(+) [RHEA:14105]

Pathway: L-proline biosynthesis (amino-acid biosynthesis) in Paraburkholderia pallida.
